Tetrahydrofolate biosynthesis in Candidozyma duobushaemuli

Class: Cofactor biosynthesis. Proteins placed by automatic annotation (unreviewed entries).

Sub-pathway: 7,8-dihydrofolate from 2-amino-4-hydroxy-6-hydroxymethyl-7,8-dihydropteridine diphosphate and 4-aminobenzoate
Step 1 of 2: dihydropteroate synthase (EC 2.5.1.15); 2-amino-4-hydroxy-6-hydroxymethyldihydropteridine diphosphokinase (EC 2.7.6.3). Genes: CXQ87_003417 (A0A2V1ACX2)
  (7,8-dihydropterin-6-yl)methyl diphosphate + 4-aminobenzoate = 7,8-dihydropteroate + diphosphate [RHEA:19949]
  6-hydroxymethyl-7,8-dihydropterin + ATP = (7,8-dihydropterin-6-yl)methyl diphosphate + AMP + H(+) [RHEA:11412]

Not placed at a step:
Other members. Genes: CXQ87_002094 (A0A2V1A820)
